Pentose phosphate pathway in Nereida ignava

Class: Carbohydrate degradation. Proteins placed by automatic annotation (unreviewed entries).

Sub-pathway: D-ribose 5-phosphate from D-ribulose 5-phosphate (non-oxidative stage)
Step 1 of 1: ribose-5-phosphate isomerase (EC 5.3.1.6). Genes: rpiA (NIG5292_00887, A0A0U1NJH5)
  aldehydo-D-ribose 5-phosphate = D-ribulose 5-phosphate [RHEA:14657]

Sub-pathway: D-glyceraldehyde 3-phosphate and beta-D-fructose 6-phosphate from D-ribose 5-phosphate and D-xylulose 5-phosphate (non-oxidative stage)
Step 2 of 3: transaldolase (EC 2.2.1.2). Genes: tal (NIG5292_00499, A0A0U1NIV7)
  D-sedoheptulose 7-phosphate + D-glyceraldehyde 3-phosphate = D-erythrose 4-phosphate + beta-D-fructose 6-phosphate [RHEA:17053]

Sub-pathway: D-ribulose 5-phosphate from D-glucose 6-phosphate (oxidative stage)
Step 1 of 3: glucose-6-phosphate dehydrogenase (NADP(+)) (EC 1.1.1.49); glucose-6-phosphate dehydrogenase [NAD(P)(+)] (EC 1.1.1.363). Genes: zwf (NIG5292_00197, A0A0U1NHH0)
  D-glucose 6-phosphate + NADP(+) = 6-phospho-D-glucono-1,5-lactone + NADPH + H(+) [RHEA:15841]
Step 2 of 3: 6-phosphogluconolactonase (EC 3.1.1.31). Genes: pgl (NIG5292_00198, A0A0U1NHG5)
  6-phospho-D-glucono-1,5-lactone + H2O = 6-phospho-D-gluconate + H(+) [RHEA:12556]
